Tetrahydrofolate biosynthesis in Manacus vitellinus

Class: Cofactor biosynthesis. Proteins placed by automatic annotation (unreviewed entries).

Sub-pathway: 5,6,7,8-tetrahydrofolate from 7,8-dihydrofolate
Step 1 of 1: dihydrofolate reductase (EC 1.5.1.3). Genes: N305_07153 (A0A093Q1F2)
  (6S)-5,6,7,8-tetrahydrofolate + NADP(+) = 7,8-dihydrofolate + NADPH + H(+) [RHEA:15009]
